# Taurine and hypotaurine metabolism - Sinocyclocheilus rhinocerous
KEGG pathway srx00430
Organism: Sinocyclocheilus rhinocerous (Eukaryotes > Animals > Fishes > Cypriniformes)
Projected from a reference pathway through KEGG orthologs, so not all of it need apply to this organism.
Class: Metabolism > Metabolism of other amino acids

Reactions
L-Cysteine => 3-Sulfino-L-alanine. L-Cysteine + Oxygen <=> 3-Sulfino-L-alanine (R00893, EC 1.13.11.20). Catalysed by cysteine dioxygenase: cdo1 (107728256), 107729053.
L-Cysteate => Taurine. L-Cysteate <=> Taurine + CO2 (R01682, EC 4.1.1.15, 4.1.1.29). Catalysed by glutamate decarboxylase: 107709080, 107714838, 107739130, 107742980, gad1a (107745249), 107746600, gad2 (107758352); sulfinoalanine decarboxylase / aspartate 1-decarboxylase: csad (107706996).
Taurine => 5-L-Glutamyl-taurine. (5-L-Glutamyl)-peptide + Taurine <=> Peptide + 5-L-Glutamyl-taurine (R01687, EC 2.3.2.2). Catalysed by gamma-glutamyltranspeptidase / glutathione hydrolase: 107723008, 107727439, ggt7 (107738545), 107755722; gamma-glutamyltranspeptidase / glutathione hydrolase / leukotriene-C4 hydrolase: 107712462, 107712477, 107746206, ggt5a (107753105), ggt1a (107753164), ggt1b (107758666), 107758668.
Taurine => Taurocholate. Choloyl-CoA + Taurine <=> CoA + Taurocholate (R03720, EC 2.3.1.65). Catalysed by bile acid-CoA:amino acid N-acyltransferase: 107726829.
3-Sulfino-L-alanine => Hypotaurine. 3-Sulfino-L-alanine <=> Hypotaurine + CO2 (R02466, EC 4.1.1.15, 4.1.1.29). Catalysed by glutamate decarboxylase: 107709080, 107714838, 107739130, 107742980, gad1a, 107746600, gad2; sulfinoalanine decarboxylase / aspartate 1-decarboxylase: csad.
Hypotaurine => Taurine. Hypotaurine + NADPH + H+ + Oxygen <=> Taurine + NADP+ + H2O (R12959, EC 1.8.1.-). Catalysed by dimethylaniline monooxygenase (N-oxide forming) / hypotaurine monooxygenase: 107712865, 107733811, 107733812, 107733821.
Cysteamine => Hypotaurine. Cysteamine + Oxygen <=> Hypotaurine (R02467, EC 1.13.11.19). Catalysed by cysteamine dioxygenase: 107719329, 107732747, adoa (107739062), 107745676, 107745677.
